Gut microbiome atlas model msp_0914: Reactions with no subsystem (part 2 of 2)
Organism: unclassified Ruminococcaceae (metagenomic species pangenome msp_0914)
317 reactions.

154. 3-Phospho-D-erythronate hydro-lyase, EC 4.2.1.11
   3-Phospho-D-erythronate <-> H2O + Phosphoenol-4-deoxy-3-tetrulosonate  (cytosol)

155. Androstan-3alpha,17beta-diol:NAD+ oxidoreductase, EC 1.1.1.53
   NADH + H+ + Androstanolone -> NAD + Androstan-3alpha,17beta-diol  (cytosol)

156. Glycodeoxycholate amidohydrolase, EC 3.5.1.24
   H2O + Glycodeoxycholate <-> Glycine + Deoxycholate  (cytosol)

157. thiazole phosphate synthesis (xylulose 5-phosphate), yeast-specific
   Glycine + H+ + L-Cysteine + D-Xylulose5-phosphate + O-Acetyl-L-homoserine -> 3 H2O + CO2 + NH3 + Pyruvate + Acetate + GABA + 4-Methyl-5--2-phosphoethyl-thiazole  (cytosol)

158. Taurodeoxycholate amidohydrolase, EC 3.5.1.24
   H2O + Taurodeoxycholate <-> Taurine + Deoxycholate  (cytosol)

159. ATP:L-methione S-adenosyltransferase, EC 2.5.1.6
   H2O + ATP + Selenomethionine <-> Phosphate + PPi + Se-Adenosylselenomethionine  (cytosol)

160. 4-Carboxy-4-hydroxy-2-oxoadipate hydro-lyase, EC 4.2.1.80
   4-Carboxy-4-hydroxy-2-oxoadipate <-> H2O + 4-Carboxy-2-oxo-3-hexenedioate  (cytosol)

161. rxn03282, EC 1.1.1.1
   NAD + 5beta-Cholestane-3alpha,7alpha,26-triol <-> NADH + H+ + 3alpha,7alpha-Dihydroxy-5beta-cholestan-26-al  (cytosol)

162. Selenocystathionine Lysteine-lyase (deaminating), EC 4.4.1.1
   H2O + Selenocystathionine <-> NH3 + 2-Oxobutyrate + Selenocysteine  (cytosol)

163. Bilirubin beta-diglucuronide glucuronosohydrolase, EC 3.2.1.31
   2 H2O + 4 H+ + Bilirubin-bisglucuronoside -> 2 Glucuronate + D-Urobilinogen  (cytosol)

164. Bilirubin beta-diglucuronide glucuronosohydrolase, EC 1.-.-.-, 3.2.1.31
   2 H2O + 6 H+ + Bilirubin-bisglucuronoside + Donor <-> 2 Glucuronate + D-Urobilinogen + Oxidized donor  (cytosol)

165. Gal-beta1->3GalNAc-beta1->4Gal-beta1->4Glc-beta1->1'Cer, EC 3.2.1.23
   H2O + GA1 -> Galactose + GA2  (cytosol)

166. beta-D-Galactosyl-1,4-beta-D-glucosylceramide, EC 3.2.1.52
   H2O + GA2 -> N-Acetyl-D-chondrosamine + LacCer  (cytosol)

167. Acylneuraminyl hydrolase, EC 3.2.1.18
   H2O + GQ1 -> Neu5Ac + GT1b  (cytosol)

168. rxn03467, EC 3.2.1.18
   H2O + GT1b -> Neu5Ac + GD1b  (cytosol)

169. rxn03548, EC 1.1.1.1
   trans-3-Chloro-2-propene-1-ol -> 2 H+ + 3-Chloroallyl aldehyde  (cytosol)

170. rxn03549, EC 1.1.1.1
   cis-3-Chloro-2-propene-1-ol -> 2 H+ + 3-Chloroallyl aldehyde  (cytosol)

171. rxn03609, EC 4.2.1.80
   H2O + 2-Oxohex-trans-4-enoate -> 4-Hydroxy-2-oxohexanoate  (cytosol)

172. trans-hexaprenyltranstransferase, EC 2.5.1.30
   Isopentenyldiphosphate + all-trans-Hexaprenyl diphosphate -> PPi + all-trans-Heptaprenyl diphosphate  (cytosol)

173. rxn12008, EC 2.5.1.-
   Isopentenyldiphosphate + all-trans-Heptaprenyl diphosphate -> PPi + Farnesylfarnesylgeraniol  (cytosol)

174. (E)-octaprenyl-diphosphate:isopentenyl-diphosphate, EC 2.5.1.11
   Isopentenyldiphosphate + Farnesylfarnesylgeraniol -> PPi + Solanesyl diphosphate  (cytosol)

175. (E)-nonaprenyl-diphosphate:isopentenyl-diphosphatenonaprenyltranstransferase, EC 2.5.1.-
   Isopentenyldiphosphate + Solanesyl diphosphate -> PPi + all trans Decaprenyl diphosphate  (cytosol)

176. di-trans,poly-cis-decaprenyl-diphosphate:isopentenyl-diphosphate, EC 2.5.1.31
   Isopentenyldiphosphate + all trans Decaprenyl diphosphate -> PPi + Bactoprenyl diphosphate  (cytosol)

177. murein polymerizing transglycosylase 2 (three linked units)
   Undecaprenyl-diphospho-N-acetylmuramoyl--N-acetylglucosamine-L-ala-D-glu-meso-2-6-diaminopimeloyl-D-ala-D-ala + two linked disacharide pentapeptide murein units (uncrosslinked, middle of chain) <-> Bactoprenyl diphosphate + three linked disacharide pentapeptide murein units (uncrosslinked, middle of chain)  (cytosol)

178. murein crosslinking transpeptidase 1A:(A2pm->D-ala) (periplasm)
   three linked disacharide pentapeptide murein units (uncrosslinked, middle of chain) <-> 2 D-Alanine + three disacharide linked murein units (pentapeptide crosslinked tetrapeptide (A2pm->D-ala) tetrapeptide corsslinked tetrapeptide (A2pm->D-ala)) (middle of chain)  (cytosol)

179. murein D,D-carboxypeptidase (murein5px4p) (periplasm), EC 3.4.16.4
   H2O + two disacharide linked murein units, pentapeptide crosslinked tetrapeptide (A2pm->D-ala) (middle of chain) <-> D-Alanine + two disacharide linked murein units, tetrapeptide corsslinked tetrapeptide (A2pm->D-ala) (middle of chain)  (cytosol)

180. murein D,D-carboxypeptidase (murein5px4px4p) (periplasm), EC 3.4.16.4
   H2O + three disacharide linked murein units (pentapeptide crosslinked tetrapeptide (A2pm->D-ala) tetrapeptide corsslinked tetrapeptide (A2pm->D-ala)) (middle of chain) <-> D-Alanine + three disacharide linked murein units (tetrapeptide crosslinked tetrapeptide (A2pm->D-ala) & tetrapeptide corsslinked tetrapeptide (A2pm->D-ala)) (middle of chain)  (cytosol)

181. murein D,D-carboxypeptidase (murein5p5p) (periplasm), EC 3.4.16.4
   H2O + two linked disacharide pentapeptide murein units (uncrosslinked, middle of chain) <-> D-Alanine + two linked disacharide pentapeptide and tetrapeptide murein units (uncrosslinked, middle of chain)  (cytosol)

182. murein D,D-carboxypeptidase (murein5p4p) (periplasm), EC 3.4.16.4
   H2O + two linked disacharide pentapeptide and tetrapeptide murein units (uncrosslinked, middle of chain) <-> D-Alanine + two linked disacharide tetrapeptide murein units (uncrosslinked, middle of chain)  (cytosol)

183. murein D,D-carboxypeptidase (murein5p3p) (periplasm), EC 3.4.16.4
   H2O + two linked disacharide pentapeptide and tripeptide murein units (uncrosslinked, middle of chain) <-> D-Alanine + two linked disacharide tetrapeptide and tripeptide murein units (uncrosslinked, middle of chain)  (cytosol)

184. murein L,D-carboxypeptidase (murein4p3p) (periplasm), EC 3.4.17.13
   H2O + two linked disacharide tetrapeptide and tripeptide murein units (uncrosslinked, middle of chain) <-> D-Alanine + two linked disacharide tripeptide murein units (uncrosslinked, middle of chain)  (cytosol)

185. murein D,D-endopeptidase (murein5px4p) (periplasm)
   H2O + two disacharide linked murein units, pentapeptide crosslinked tetrapeptide (A2pm->D-ala) (middle of chain) <-> two linked disacharide pentapeptide and tetrapeptide murein units (uncrosslinked, middle of chain)  (cytosol)

186. L-iditol:NAD+ 2-oxidoreductase, EC 1.1.1.14
   NADH + H+ + L-Sorbose -> NAD + L-Iditol  (cytosol)

187. 5'-ribonucleotide phosphohydrolase, EC 3.1.3.5
   H2O + 5'-Ribonucleotide -> Phosphate + H+ + Ribonucleoside  (cytosol)

188. FACOAL140(ISO), EC 6.2.1.3
   ATP + CoA + H+ + fa1 -> PPi + AMP + fa1coa  (cytosol)

189. FACOAL150(anteiso), EC 6.2.1.3
   ATP + CoA + H+ + fa4 -> PPi + AMP + fa4coa  (cytosol)

190. FACOAL150(ISO), EC 6.2.1.3
   ATP + CoA + H+ + fa3 -> PPi + AMP + fa3coa  (cytosol)

191. FACOAL160(ISO), EC 6.2.1.3
   ATP + CoA + H+ + fa6 -> PPi + AMP + fa6coa  (cytosol)

192. FACOAL170(anteiso), EC 6.2.1.3
   ATP + CoA + H+ + fa12 -> PPi + AMP + fa12coa  (cytosol)

193. FACOAL170(ISO), EC 6.2.1.3
   ATP + CoA + H+ + fa11 -> PPi + AMP + fa11coa  (cytosol)

194. cysteine synthase (Thiosulfate), EC 4.2.99.8, 2.5.1.47, 2.5.1.49
   H2S2O3 + O-Acetyl-L-serine + trdrd -> Acetate + Sulfite + L-Cysteine + trdox  (cytosol)

195. Chloride:hydrogen-peroxide oxidoreductase, EC 1.11.1.10
   H2O2 + 2 Cl- + 2 RH <-> 2 H2O + 2 RCl  (cytosol)

196. chloride:hydrogen-peroxide oxidoreductase, EC 1.11.1.10
   H2O2 + Cl- + RH <-> 2 H2O + RCl  (cytosol)

197. Acyl-CoA hydrolase, EC 3.1.2.18, 3.1.2.19, 3.1.2.20
   H2O + Acyl-CoA -> CoA + Carboxylic acid + H+  (cytosol)

198. Secondary_alcohol:NAD+ oxidoreductase, EC 1.1.1.1
   NADH + H+ + Ketone -> NAD + Secondary alcohol  (cytosol)

199. (S)-2-Hydroxy-acid:oxygen 2-oxidoreductase, EC 1.1.3.15
   O2 + (S)-2-Hydroxyacid -> H2O2 + 2-Oxo acid  (cytosol)

200. rxn05778, EC 1.4.1.1, 1.4.1.2, 1.4.1.3, 1.4.1.4, 1.4.1.5, 1.4.1.7, 1.4.1.8, 1.4.1.9, 1.4.1.10, 1.4.1.12, 1.4.1.15, 1.4.1.19, 1.4.1.20
   NADH + NH3 + 2-Oxo acid -> H2O + NAD + alpha-Amino acid  (cytosol)

201. rxn05779, EC 1.4.1.1, 1.4.1.2, 1.4.1.3, 1.4.1.4, 1.4.1.5, 1.4.1.7, 1.4.1.8, 1.4.1.9, 1.4.1.10, 1.4.1.12, 1.4.1.15, 1.4.1.19, 1.4.1.20
   NADPH + NH3 + 2-Oxo acid -> H2O + NADP + alpha-Amino acid  (cytosol)

202. acyl-[acyl-carrier-protein]:NAD+ oxidoreductase, EC 1.3.1.9
   NADH + H+ + trans-2,3-Dehydroacyl-[acyl-carrier protein] -> NAD + Acyl-[acyl-carrier protein]  (cytosol)

203. NADH:ubiquinone oxidoreductase, EC 1.6.5.3
   NADH + H+ + Q -> NAD + QH2  (cytosol)

204. rxn06285, EC 2.1.1.72
   S-Adenosyl-L-methionine + DNA adenine -> S-Adenosyl-homocysteine + H+ + DNA 6-methylaminopurine  (cytosol)

205. uroporphyrinogen methyltransferase, EC 2.1.1.107
   2 S-Adenosyl-L-methionine + UroporphyrinogenIII <-> 2 S-Adenosyl-homocysteine + 4 H+ + Sirohydrochlorin  (cytosol)

206. sirohydrochlorin ferrochelatase
   Fe2+ + Sirohydrochlorin <-> 2 H+ + Siroheme  (cytosol)

207. alpha-L-fucoside fucohydrolase, EC 3.2.1.51
   H2O + alpha-L-Fucoside -> Alcohol + L-Fucose  (cytosol)

208. rxn06394, EC 3.2.1.18
   H2O + GM3 -> Neu5Ac + LacCer  (cytosol)

209. tRNA-guanine:queuine tRNA-ribosyltransferase, EC 2.4.2.29
   Base Q + tRNA guanine -> H+ + Guanine + tRNA queuine  (cytosol)

210. (S)-2-haloacid halidohydrolase, EC 3.8.1.2, 3.8.1.10
   H2O + (S)-2-Haloacid <-> 2 H+ + Halide + (R)-2-Hydroxyacid  (cytosol)

211. Monocarboxylic acid amide amidohydrolase, EC 3.5.1.4
   H2O + Monocarboxylic acid amide -> NH3 + Carboxylic acid  (cytosol)

212. Aminoacyl-tRNA aminoacylhydrolase, EC 3.1.1.29
   H2O + N-Substituted aminoacyl-tRNA -> H+ + tRNA + N-Substituted amino acid  (cytosol)

213. 2'-Deoxyribonucleoside triphosphate:oxydized-thioredoxin, EC 1.17.4.2
   Ribonucleoside triphosphate + trdrd -> H2O + 2'-Deoxyribonucleoside triphosphate + trdox  (cytosol)

214. Digalactosyl-diacylglycerol galactohydrolase, EC 3.2.1.22
   H2O + DGDG -> Galactose + MGDG  (cytosol)

215. Biotin:apo-[acetyl-CoA:carbondioxide ligase (ADP-forming)] ligase, EC 6.3.4.15
   ATP + H+ + BIOT + Apo-[acetyl-CoA carboxylase] -> PPi + AMP + Holo-[acetyl-CoA carboxylase]  (cytosol)

216. rxn06760, EC 3.2.1.18
   H2O + GD1a -> Neu5Ac + GM1  (cytosol)

217. D-Galactosyl-N-acetyl-D-galactosaminyl-(N-acetylneuraminyl)-D-, EC 3.2.1.23
   H2O + GM1 -> Galactose + GM2  (cytosol)

218. rxn06752, EC 3.2.1.18
   H2O + GM2 -> Neu5Ac + GA2  (cytosol)

219. Formate acetyltransferase-glycine, EC 1.97.1.4
   S-Adenosyl-L-methionine + Dihydroflavodoxin + [Formate C-acetyltransferase]-glycine <-> L-Methionine + 5'-Deoxyadenosine + Flavodoxin semiquinone + [Formate C-acetyltransferase]-glycin-2-yl radical  (cytosol)

220. rxn06889, EC 1.1.1.1
   cis-3-Chloro-2-propene-1-ol -> 2 H+ + cis-3-Chloroallyl aldehyde  (cytosol)

221. Formyl-L-methionyl peptide amidohydrolase, EC 3.5.1.88
   H2O + Formyl-L-methionyl peptide <-> Formate + H+ + Methionyl peptide  (cytosol)

222. rubredoxin:superoxide oxidoreductase, EC 1.15.1.2
   2 H+ + O2- + Reduced rubredoxin <-> H2O2 + Oxidized rubredoxin  (cytosol)

223. rxn07056, EC 3.5.1.1, 3.5.1.2, 3.5.1.3, 3.5.1.4, 3.5.1.5, 3.5.1.6, 3.5.1.12, 3.5.1.19, 3.5.1.20, 3.5.1.29, 3.5.1.30, 3.5.1.35, 3.5.1.38, 3.5.1.42, 3.5.1.43, 3.5.1.44
   H2O + Amide -> NH3 + Carboxylic acid  (cytosol)

224. NADH:quinone oxidoreductase, EC 1.6.5.2
   NADH + H+ + Chinone -> NAD + Quinol  (cytosol)

225. 3-oxoacyl-[acyl-carrier-protein] reductase (n-C12:1), EC 1.1.1.100
   NADPH + H+ + 3-oxo-cis-dodec-5-enoyl-[acyl-carrier protein] -> NADP + (R)-3-hydroxy-cis-dodec-5-enoyl-[acyl-carrier protein]  (cytosol)

226. 3-oxoacyl-[acyl-carrier-protein] reductase (n-C14:1), EC 1.1.1.100
   NADPH + H+ + 3-oxo-cis-myristol-7-eoyl-[acyl-carrier protein] -> NADP + (R)-3-hydroxy-cis-myristol-7-eoyl-[acyl-carrier protein]  (cytosol)

227. 3-oxoacyl-[acyl-carrier-protein] reductase (n-C16:1), EC 1.1.1.100
   NADPH + H+ + 3-oxo-cis-palm-9-eoyl-[acyl-carrier protein] -> NADP + (R)-3-hydroxy-cis-palm-9-eoyl-[acyl-carrier protein]  (cytosol)

228. 3-oxoacyl-[acyl-carrier-protein] reductase (n-C18:0), EC 1.1.1.100
   NADPH + H+ + 3-Oxooctadecanoyl-[acyl-carrier protein] -> NADP + R-3-Hydroxyoctadecanoyl-acyl-carrierprotein-  (cytosol)

229. 3-oxoacyl-[acyl-carrier-protein] reductase (n-C18:1), EC 1.1.1.100
   NADPH + H+ + 3-oxo-cis-vacc-11-enoyl-[acyl-carrier protein] -> NADP + (R)-3-hydroxy-cis-vacc-11-enoyl-[acyl-carrier protein]  (cytosol)

230. 3-oxoacyl-[acyl-carrier-protein] reductase (n-C4:0), EC 1.1.1.100
   NADPH + H+ + Acetoacetyl-ACP -> NADP + (R)-3-Hydroxyacyl-[acyl-carrier protein]  (cytosol)

231. arsenate reductase, EC 1.20.4.1
   2 GSH + 2 H+ + Arsenate <-> H2O + Oxidized glutathione + Arsenite  (cytosol)

232. diacylglycerol kinase (n-C12:0), EC 2.7.1.107
   ATP + 1,2-Diacyl-sn-glycerol didodecanoyl -> ADP + 1,2-didodecanoyl-sn-glycerol 3-phosphate  (cytosol)

233. diacylglycerol kinase (n-C14:0), EC 2.7.1.107
   ATP + 1,2-Diacyl-sn-glycerol ditetradecanoyl -> ADP + 1,2-ditetradecanoyl-sn-glycerol 3-phosphate  (cytosol)

234. diacylglycerol kinase (n-C14:1), EC 2.7.1.107
   ATP + 1,2-Diacyl-sn-glycerol ditetradec-7-enoyl -> ADP + 1,2-ditetradec-7-enoyl-sn-glycerol 3-phosphate  (cytosol)

235. diacylglycerol kinase (n-C16:0), EC 2.7.1.107
   ATP + 1,2-Diacyl-sn-glycerol dihexadecanoyl -> ADP + 1,2-dihexadecanoyl-sn-glycerol 3-phosphate  (cytosol)

236. diacylglycerol kinase (n-C16:1), EC 2.7.1.107
   ATP + 1,2-Diacyl-sn-glycerol dihexadec-9-enoyl -> ADP + 1,2-dihexadec-9-enoyl-sn-glycerol 3-phosphate  (cytosol)

237. diacylglycerol kinase (n-C18:0), EC 2.7.1.107
   ATP + 1,2-Diacyl-sn-glycerol dioctadecanoyl -> ADP + 1,2-dioctadecanoyl-sn-glycerol 3-phosphate  (cytosol)

238. diacylglycerol kinase (n-C18:1), EC 2.7.1.107
   ATP + 1,2-Diacyl-sn-glycerol dioctadec-11-enoyl -> ADP + 1,2-dioctadec-11-enoyl-sn-glycerol 3-phosphate  (cytosol)

239. enoyl-[acyl-carrier-protein] reductase (NADH) (n-C12:1), EC 1.3.1.9
   NADH + H+ + trans-3-cis-5-dodecenoyl-[acyl-carrier protein] -> NAD + cis-dodec-5-enoyl-[acyl-carrier protein]  (cytosol)

240. enoyl-[acyl-carrier-protein] reductase (NADH) (n-C14:1), EC 1.3.1.9
   NADH + H+ + trans-3-cis-7-myristoleoyl-[acyl-carrier protein] -> NAD + Tetradecenoyl-ACP  (cytosol)

241. enoyl-[acyl-carrier-protein] reductase (NADH) (n-C16:1), EC 1.3.1.9
   NADH + H+ + trans-3-cis-9-palmitoleoyl-[acyl-carrier protein] -> NAD + Hexadecenoyl-ACP  (cytosol)

242. enoyl-[acyl-carrier-protein] reductase (NADH) (n-C18:0), EC 1.3.1.9
   NADH + H+ + trans-octadec-2-enoyl-[acyl-carrier protein] -> NAD + Octadecanoyl-ACP  (cytosol)

243. enoyl-[acyl-carrier-protein] reductase (NADH) (n-C18:1), EC 1.3.1.9
   NADH + H+ + trans-3-cis-11-vacceoyl-[acyl-carrier protein] -> NAD + Octadecenoyl-ACP  (cytosol)

244. fatty-acid-CoA ligase (decanoate transport via vectoral Co-A coupling), EC 6.2.1.3
   ATP + CoA + H+ + Decanoate -> PPi + AMP + Decanoyl-CoA  (cytosol)

245. fatty-acid-CoA ligase (dodecanoate transport via vectoral Co-A coupling), EC 6.2.1.3
   ATP + CoA + H+ + ddca -> PPi + AMP + Lauroyl-CoA  (cytosol)

246. fatty-acid-CoA ligase (tetradecenoate transport via vectoral Co-A coupling), EC 6.2.1.3
   ATP + CoA + H+ + tetradecenoate -> PPi + AMP + Tetradecenoyl-CoA  (cytosol)

247. fatty-acid-CoA ligase (hexadecenoate transport via vectoral Co-A coupling), EC 6.2.1.3
   ATP + CoA + H+ + hexadecenoate -> PPi + AMP + Hexadecenoyl-CoA  (cytosol)

248. fatty-acid-CoA ligase (octadecanoate transport via vectoral Co-A coupling), EC 6.2.1.3
   ATP + CoA + H+ + ocdca -> PPi + AMP + strcoa  (cytosol)

249. fatty-acid-CoA ligase (octadecenoate transport via vectoral Co-A coupling), EC 6.2.1.3
   ATP + CoA + H+ + octadecenoate -> PPi + AMP + Octadecenoyl-CoA  (cytosol)

250. fatty-acid-CoA ligase (hexanoate transport via vectoral Co-A coupling), EC 6.2.1.3
   ATP + CoA + H+ + Hexanoate -> PPi + AMP + Hexanoyl-CoA  (cytosol)

251. fatty-acid-CoA ligase (octanoate transport via vectoral Co-A coupling), EC 6.2.1.3
   ATP + CoA + H+ + octanoate -> PPi + AMP + Octanoyl-CoA  (cytosol)

252. Glycerophosphodiester phosphodiesterase (Glycerophosphoserine), EC 3.1.4.46
   H2O + Glycerophosphoserine -> L-Serine + Glycerol-3-phosphate  (cytosol)

253. Glycerophosphodiester phosphodiesterase (Glycerophosphoglycerol), EC 3.1.4.46
   H2O + Glycerophosphoglycerol -> Glycerol-3-phosphate + Glycerol  (cytosol)

254. murein L,D-carboxypeptidase (murein5px4p) (periplasm), EC 3.4.17.13
   H2O + two disacharide linked murein units, pentapeptide crosslinked tetrapeptide (A2pm->D-ala) (middle of chain) <-> Ala-Ala + two disacharide linked murein units, tripeptide crosslinked tetrapeptide (A2pm->D-ala) (middle of chain)  (cytosol)

255. murein L,D-carboxypeptidase (murein5p5p) (periplasm), EC 3.4.17.13
   H2O + two linked disacharide pentapeptide murein units (uncrosslinked, middle of chain) <-> Ala-Ala + two linked disacharide pentapeptide and tripeptide murein units (uncrosslinked, middle of chain)  (cytosol)

256. 5'-nucleotidase (dIMP), EC 3.1.3.5
   H2O + dIMP -> Phosphate + H+ + Deoxyinosine  (cytosol)

257. polyphosphate kinase, EC 2.7.4.1
   ATP + Phosphate + H+ <-> ADP + PPi  (cytosol)

258. UDP-N-acetyl-D-glucosamine pyrophosphohydrolase (periplasm), EC 3.6.1.45
   H2O + UDP-N-acetylglucosamine -> UMP + N-Acetyl-D-glucosamine1-phosphate  (cytosol)

259. UDPgalactose pyrophosphohydrolase, EC 3.6.1.45
   H2O + UDP-galactose -> UMP + D-Galactose 1-phosphate  (cytosol)

260. UDP-D-glucuronate pyrophosphohydrolase (periplasm), EC 3.6.1.45
   H2O + UDPglucuronate -> UMP + D-Glucuronate 1-phosphate  (cytosol)

261. L-sorbitol dehydrogenase (L-sorbose-producing), EC 1.1.1.14
   NADH + H+ + L-Sorbose -> NAD + D-Gulitol  (cytosol)

262. 1,4-alpha-glucan branching enzyme, EC 2.4.1.18
   Amylose <-> Glycogen  (cytosol)

263. cpd00155 phosphorylase, EC 2.4.1.1
   Phosphate + H+ + Glycogen <-> Glucose-1-phosphate + glycogen(n-1)  (cytosol)

264. glycogen phosphorylase, EC 2.4.1.1
   Phosphate + H+ + branching glycogen <-> Glucose-1-phosphate + glycogen(n-1)branch  (cytosol)

265. glycogen synthase (ADPGlc), EC 2.4.1.21
   ADPglucose + glycogen(n-1) <-> ADP + Glycogen  (cytosol)

266. 1,4-alpha-glucan branching enzyme (glycogen -> bglycogen), EC 2.4.1.18
   Glycogen <-> branching glycogen  (cytosol)

267. fatty-acid--CoA ligase (n-C26:0), peroxisomal, EC 6.2.1.3
   ATP + CoA + H+ + hexacosanoate -> PPi + AMP + Hexacosanoyl-CoA  (cytosol)

268. fatty-acid--CoA ligase (n-C24:0), peroxisomal, EC 6.2.1.3
   ATP + CoA + H+ + tetracosanoate -> PPi + AMP + Lignoceroyl-CoA  (cytosol)

269. fatty-acid--CoA ligase (octadecynoate), EC 6.2.1.3
   ATP + CoA + H+ + octadecynoate -> PPi + AMP + Octadecynoyl-CoA  (cytosol)

270. 4-amino-5-hydroxymethyl-2-methylpyrimidine synthetase
   AIR -> Phosphate + Glycolaldehyde + Toxopyrimidine  (cytosol)

271. alpha-amylase, EC 3.2.1.1
   Starch <-> Dextrin  (cytosol)

272. alpha-N-arabinofuranosidase, EC 3.2.1.55
   2 H2O + Arabinan <-> 3 L-Arabinose  (cytosol)

273. xylan 1,4-beta-xylosidase, EC 3.2.1.37
   H2O + 1,4-beta-D-Xylan <-> Xylose  (cytosol)

274. fatty-acid--CoA ligase (Iso-C16:1), EC 6.2.1.3
   ATP + CoA + Fatty acid (Iso-C16:1) -> PPi + AMP + Iso-C16:1 CoA  (cytosol)

275. fatty-acid--CoA ligase (anteiso-C17:1), EC 6.2.1.3
   ATP + CoA + Fatty acid (Anteiso-C17:1) -> PPi + AMP + Anteiso-C17:1 CoA  (cytosol)

276. fatty-acid--CoA ligase (Iso-C17:1), EC 6.2.1.3
   ATP + CoA + Fatty acid (Iso-C17:1) -> PPi + AMP + Iso-C17:1 CoA  (cytosol)

277. NAD kinase (GTP), EC 2.7.1.23
   NAD + GTP -> NADP + GDP  (cytosol)

278. NAD kinase (dGTP), EC 2.7.1.23
   NAD + dGTP -> NADP + dGDP  (cytosol)

279. NAD kinase (dTTP), EC 2.7.1.23
   NAD + TTP -> NADP + dTDP  (cytosol)

280. CDP-glycerol:poly(glycerophosphate) glycerophosphotransferase, EC 2.7.8.12
   45 CDPglycerol + N-Acetyl-beta-D-mannosaminyl-1,4-N-acetyl-D- glucosaminyldiphosphoundecaprenol -> 45 CMP + Prenol-45n teichoic acid  (cytosol)

281. isoheptadecanoyl-Diacylglycerol kinase, EC 2.7.1.107
   ATP + 1,2-Diisoheptadecanoyl-sn-glycerol -> ADP + 1,2-diisoheptadecanoyl-sn-glycerol 3-phosphate  (cytosol)

282. anteisoheptadecanoyl-Diacylglycerol kinase, EC 2.7.1.107
   ATP + 1,2-Dianteisoheptadecanoyl-sn-glycerol -> ADP + 1,2-dianteisoheptadecanoyl-sn-glycerol 3-phosphate  (cytosol)

283. isotetradecanoyl-Diacylglycerol kinase, EC 2.7.1.107
   ATP + 1,2-Diisotetradecanoyl-sn-glycerol -> ADP + 1,2-diisotetradecanoyl-sn-glycerol 3-phosphate  (cytosol)

284. isopentadecanoyl-Diacylglycerol kinase, EC 2.7.1.107
   ATP + 1,2-Diisopentadecanoyl-sn-glycerol -> ADP + 1,2-diisopentadecanoyl-sn-glycerol 3-phosphate  (cytosol)

285. anteisopentadecanoyl-Diacylglycerol kinase, EC 2.7.1.107
   ATP + 1,2-Dianteisopentadecanoyl-sn-glycerol -> ADP + 1,2-dianteisopentadecanoyl-sn-glycerol 3-phosphate  (cytosol)

286. isohexadecanoyl-Diacylglycerol kinase, EC 2.7.1.107
   ATP + 1,2-Diisohexadecanoyl-sn-glycerol -> ADP + 1,2-diisohexadecanoyl-sn-glycerol 3-phosphate  (cytosol)

287. palmitoyl-lipoteichoic acid synthesis (n=24), linked, unsubstituted, EC 2.7.8.12
   24 CDPglycerol + Diglucosyl-1,2 dipalmitoylglycerol -> 24 CMP + Palmitoyllipoteichoic acid (n=24), linked, unsubstituted  (cytosol)

288. myristoyl-lipoteichoic acid synthesis (n=24), linked, unsubstituted, EC 2.7.8.12
   24 CDPglycerol + Diglucosyl-1,2 dimyristoylglycerol -> 24 CMP + Myristoyllipoteichoic acid (n=24), linked, unsubstituted  (cytosol)

289. stearoyl-lipoteichoic acid synthesis (n=24), linked, unsubstituted, EC 2.7.8.12
   24 CDPglycerol + Diglucosyl-1,2 distearoylglycerol -> 24 CMP + Stearoyllipoteichoic acid (n=24), linked, unsubstituted  (cytosol)

290. isoheptadecanoyl-lipoteichoic acid synthesis (n=24), linked, unsubstituted, EC 2.7.8.12
   24 CDPglycerol + Diglucosyl-1,2 diisoheptadecanoylglycerol -> 24 CMP + Isoheptadecanoyllipoteichoic acid (n=24), linked, unsubstituted  (cytosol)

291. anteisoheptadecanoyl-lipoteichoic acid synthesis (n=24), linked, unsubstituted, EC 2.7.8.12
   24 CDPglycerol + Diglucosyl-1,2 dianteisoheptadecanoylglycerol -> 24 CMP + Anteisoheptadecanoyllipoteichoic acid (n=24), linked, unsubstituted  (cytosol)

292. isotetradecanoyl-lipoteichoic acid synthesis (n=24), linked, unsubstituted, EC 2.7.8.12
   24 CDPglycerol + Diglucosyl-1,2 diisotetradecanoylglycerol -> 24 CMP + Isotetradecanoyllipoteichoic acid (n=24), linked, unsubstituted  (cytosol)

293. isopentadecanoyl-lipoteichoic acid synthesis (n=24), linked, unsubstituted, EC 2.7.8.12
   24 CDPglycerol + Diglucosyl-1,2 diisopentadecanoylglycerol -> 24 CMP + Isopentadecanoyllipoteichoic acid (n=24), linked, unsubstituted  (cytosol)

294. anteisopentadecanoyl-lipoteichoic acid synthesis (n=24), linked, unsubstituted, EC 2.7.8.12
   24 CDPglycerol + Diglucosyl-1,2 dianteisopentadecanoylglycerol -> 24 CMP + Anteisopentadecanoyllipoteichoic acid (n=24), linked, unsubstituted  (cytosol)

295. isohexadecanoyl-lipoteichoic acid synthesis (n=24), linked, unsubstituted, EC 2.7.8.12
   24 CDPglycerol + Diglucosyl-1,2 diisohexadecanoylglycerol -> 24 CMP + Isohexadecanoyllipoteichoic acid (n=24), linked, unsubstituted  (cytosol)

296. fatty-acid--CoA ligase (Iso-C14:0), EC 6.2.1.3
   ATP + CoA + H+ + fa1 -> PPi + AMP + Iso-C14:0 CoA  (cytosol)

297. fatty-acid--CoA ligase (anteiso-C15:0), EC 6.2.1.3
   ATP + CoA + H+ + fa4 -> PPi + AMP + Anteiso-C15:0 CoA  (cytosol)

298. fatty-acid--CoA ligase (Iso-C15:0), EC 6.2.1.3
   ATP + CoA + H+ + fa3 -> PPi + AMP + Iso-C15:0 CoA  (cytosol)

299. fatty-acid--CoA ligase (Iso-C16:0), EC 6.2.1.3
   ATP + CoA + H+ + fa6 -> PPi + AMP + Iso-C16:0 CoA  (cytosol)

300. fatty-acid--CoA ligase (anteiso-C17:0), EC 6.2.1.3
   ATP + CoA + H+ + fa12 -> PPi + AMP + Anteiso-C17:0 CoA  (cytosol)

301. fatty-acid--CoA ligase (Iso-C17:0), EC 6.2.1.3
   ATP + CoA + H+ + fa11 -> PPi + AMP + Iso-C17:0 CoA  (cytosol)

302. rxn11511, EC 3.5.-.-
   H2O + Fructoselysine 6-phosphate <-> L-Lysine + D-glucose-6-phosphate  (cytosol)

303. Lysyl-tRNA synthetase, EC 6.1.1.6
   ATP + L-Lysine + H+ + tRNA(Lys) -> PPi + AMP + L-Lysine-tRNA (Lys)  (cytosol)

304. S-Adenosyl-L-methionine:tRNA (guanine-N1-)-methyltransferase, EC 2.1.1.31
   S-Adenosyl-L-methionine + tRNA guanine -> S-Adenosyl-homocysteine + H+ + tRNA containing N1-methylguanine  (cytosol)

305. S-Adenosyl-L-methionine:tRNA (guanine-N7-)-methyltransferase, EC 2.1.1.33
   S-Adenosyl-L-methionine + tRNA guanine -> S-Adenosyl-homocysteine + tRNA containing N7-methylguanine  (cytosol)

306. rxn11599, EC 3.5.2.6
   H2O + Penicillin G -> H+ + Benzylpenicilloic acid  (cytosol)

307. ferrochelatase
   Fe2+ + Protoporphyrin <-> Heme + 2 H+  (cytosol)

308. 4-oxalmesaconate hydratase, EC 4.2.1.80
   H2O + 4-Carboxy-2-hydroxyhexa-2,4-dienedioate <-> 4-oxalcitromalate  (cytosol)

309. 3-Hydroxybutyryl-CoA-hydratase
   H2O + Crotonyl-CoA <-> 3-Hydroxybutyryl-CoA  (cytosol)

310. 3-Hydroxybutyryl-CoA-reductase
   NAD + 3-Hydroxybutyryl-CoA <-> NADH + H+ + Acetoacetyl-CoA  (cytosol)

311. ferredoxin-NADP reductase, EC 1.18.1.2
   NADP + H+ + ferrodoxin (reduced form 4:2) <-> NADPH + ferrodoxin (oxidized form 4:2)  (cytosol)

312. Spermidine dehydrogenase
   4-Aminobutanal + 1,3-Propanediamine + FADH2 -> H2O + FAD + Spermidine  (cytosol)

313. Peptidoglycan subunit synthesis
   2 Undecaprenyl-diphospho-N-acetylmuramoyl--N-acetylglucosamine-L-ala-D-glu-meso-2-6-diaminopimeloyl-D-ala-D-ala -> 2 H+ + 2 Bactoprenyl diphosphate + two linked disacharide pentapeptide murein units (uncrosslinked, middle of chain)  (cytosol)

314. ATP:N-acetyl-D-hexosamine 1-phosphotransferase, EC 2.7.1.162
   ATP + N-Acetyl-D-hexosamine <-> ADP + N-Acetyl-alpha-D-hexosamine 1-phosphate  (cytosol)

315. N-acyl-L-homoserine-lactone lactonohydrolase, EC 3.1.1.81
   H2O + N-Acyl-L-homoserine lactone <-> N-Acyl-L-homoserine  (cytosol)

316. ATP:[protein]-L-tyrosine O-phosphotransferase (receptor-type), EC 2.7.10.1, 2.7.10.2, 2.7.12.1, 2.7.12.2
   ATP + Protein tyrosine -> ADP + Protein tyrosine phosphate  (cytosol)

317. Protein-tyrosine-phosphate phosphohydrolase, EC 3.1.3.48
   H2O + Protein tyrosine phosphate -> Phosphate + H+ + Protein tyrosine  (cytosol)